Type II secretion/Type IV pili in Kocuria rhizophila DC2201

Genome GCF_000010285.1 (Actinomycetota); 1 of 27 orthologous groups present.

- GspO, Type II secretion system/type IV prepilin peptidase GspO/PulO/PilD (COG1989): KRH_RS08665 (WP_012398830.1, 179 aa)
Not found in this genome: EpsS (COG6003), FimT (COG4970), GspC (COG3031), GspD (COG1450), GspE (COG2804), GspF (COG1459), GspL (COG4972), GspM (COG3166), GspN (COG6001), GspO (COG2165), GspS (COG6002), ComE (COG4796), PulJ (COG4795), PilO (COG3167), FimV (COG3170), PilA (COG4969), PilE (COG4968), PilF (COG3063), PilJ (COG6004), PilT (COG2805), PilV (COG4967), PilW (COG4966), PilX (COG4726), PilY1 (COG3419), PilX2 (COG6006), PilY2 (COG6005)
